Organism: Spirodela polyrhiza
Source: MapMan bin assignment (PLAZA 5.0)

Outer envelope insertion system (2):
Spipo13G0042100, Spipo20G0007500

Outer envelope TOC system (11):
Spipo12G0047200 Spipo15G0027700 Spipo16G0020000 Spipo1G0107600 Spipo22G0012900 Spipo22G0038600 Spipo25G0011100 Spipo28G0012500 Spipo3G0036800 Spipo6G0001200 Spipo7G0001500

Inner envelope TIC system (21):
Spipo5G0046500, Spipo16G0037600, Spipo4G0093500, Spipo7G0059300, Spipo28G0014300, Spipo0G0108500, Spipo13G0019300, Spipo2G0115100, Spipo5G0023300, Spipo4G0009700, Spipo0G0144300, Spipo0G0081000, Spipo5G0033800, Spipo16G0037500, Spipo2G0037500, Spipo21G0036600, Spipo21G0013000, Spipo6G0063200, Spipo9G0033200, Spipo4G0114800, Spipo12G0050700

Inner envelope Sec2 post-import insertion system (3):
Spipo4G0003500, Spipo4G0098000, Spipo6G0006400

Thylakoid membrane Sec1 system (2):
Spipo28G0016700, Spipo3G0079800

Thylakoid membrane Tat system (3):
Spipo8G0060000 Spipo9G0009000 Spipo17G0043800

Thylakoid membrane SRP insertion system (8):
Spipo7G0062400, Spipo6G0071000, Spipo23G0021100, Spipo11G0027200, Spipo8G0007500, Spipo10G0014100, Spipo11G0039100, Spipo0G0004600

MapMan bin: Protein translocation > chloroplast
Identifier: 23.1
Parent bin: Protein translocation
Child terms with annotated genes: Protein translocation > chloroplast > outer envelope insertion system (2); Protein translocation > chloroplast > outer envelope TOC translocation system (11); Protein translocation > chloroplast > inner envelope TIC translocation system (21); Protein translocation > chloroplast > inner envelope Sec2 post-import insertion system (3); Protein translocation > chloroplast > thylakoid membrane Sec1 translocation system (2); Protein translocation > chloroplast > thylakoid membrane Tat translocation system (3); Protein translocation > chloroplast > thylakoid membrane SRP insertion system (8)
